MapMan bin: Protein homeostasis > ubiquitin-proteasome system > membrane-associated protein degradation > ER-associated protein degradation (ERAD) > HRD1 E3 ubiquitin ligase complex > E3 ubiquitin ligase component HRD1
Species: Asparagus officinalis
Database: MapMan bin assignment (PLAZA 5.0)
Identifier: 19.2.4.2.1.1
Parent bin: Protein homeostasis > ubiquitin-proteasome system > membrane-associated protein degradation > ER-associated protein degradation (ERAD) > HRD1 E3 ubiquitin ligase complex

Genes assigned to this bin (3):
- evm.TU.AsparagusV1_05.485.V1.1
- evm.TU.AsparagusV1_09.1082.V1.1
- evm.TU.AsparagusV1_08.107.V1.1
